Organism: Coprococcus comes FDAARGOS 1339, genome GCF_016904155.1 (Clostridia); 3 of 15 orthologous groups of one pathway present.

- NuoI, Formate hydrogenlyase subunit 6/NADH:ubiquinone oxidoreductase 23 kD subunit (chain I) (COG1143; EC 7.1.1.2): I6K69_RS04550 (WP_044999219.1, 407 aa), I6K69_RS08645 (WP_008368888.1, 56 aa), I6K69_RS14190 (WP_022220673.1, 1179 aa)
  a ubiquinone + NADH + 5 H(+)(in) = a ubiquinol + NAD(+) + 4 H(+)(out)
- NuoF, NADH:ubiquinone oxidoreductase, NADH-binding 51 kD subunit (chain F) (COG1894; EC 7.1.1.2): I6K69_RS07365 (WP_008373640.1, 610 aa), I6K69_RS14825 (WP_008371805.1, 622 aa)
  a ubiquinone + NADH + 5 H(+)(in) = a ubiquinol + NAD(+) + 4 H(+)(out)
- NuoE, NADH:ubiquinone oxidoreductase 24 kD subunit (chain E) (COG1905; EC 7.1.1.2): I6K69_RS14820 (WP_022220742.1, 161 aa)
  a ubiquinone + NADH + 5 H(+)(in) = a ubiquinol + NAD(+) + 4 H(+)(out)
Not found in this genome: NuoB (COG0377), NuoD (COG0649), NuoK (COG0713), NuoA (COG0838), NuoJ (COG0839), NuoC (COG0852), NuoH (COG1005), NuoN (COG1007), NuoM (COG1008), NuoL (COG1009), NuoG (COG1034), NDUFA12 (COG3761)

Pathway or system: NADH dehydrogenase.
